Valine, leucine, and isoleucine metabolism in Ectothiorhodospira haloalkaliphila ATCC 51935
Subsystem of EMBL GEMs Ectothiorhodospira haloalkaliphila ATCC 51935, a genome-scale metabolic model of Ectothiorhodospira haloalkaliphila ATCC 51935. It holds 15 reactions and 13 genes.
The model file names no subsystems; reactions are grouped by the subsystem or pathway that their identifiers have in BiGG, VMH, KEGG or MetaCyc, so a group may be only a fragment of its pathway.

1. Acetolactate synthase, EC 2.2.1.6
   H+ + 2 Pyruvate => (S)-2-Acetolactate + CO2  (cytosol)
   Genes: (WP_025280452.1 and WP_025280453.1) or (WP_025280893.1 and WP_025280894.1)

2. Ketol-acid reductoisomerase (2,3-dihydroxy-3-methylbutanoate), EC 1.1.1.86
   (R)-2,3-Dihydroxy-3-methylbutanoate + NADP+ <=> (S)-2-Acetolactate + H+ + NADPH  (cytosol)
   Genes: WP_025280895.1

3. Dihydroxy-acid dehydratase (2,3-dihydroxy-3-methylbutanoate), EC 4.2.1.9
   (R)-2,3-Dihydroxy-3-methylbutanoate => 3-Methyl-2-oxobutanoate + H2O  (cytosol)
   Genes: WP_025282826.1 or WP_025282915.1

4. 2-isopropylmalate synthase, EC 2.3.3.13
   3-Methyl-2-oxobutanoate + Acetyl-CoA + H2O => 3-Carboxy-3-hydroxy-4-methylpentanoate + CoA + H+  (cytosol)
   Genes: WP_025280820.1

5. 2-isopropylmalate hydratase, EC 4.2.1.33
   2-Isopropylmaleate + H2O <=> 3-Carboxy-3-hydroxy-4-methylpentanoate  (cytosol)
   Genes: WP_025281177.1 and WP_025281178.1

6. Valine transaminase, EC 2.6.1.6
   2-Oxoglutarate + L-Valine <=> 3-Methyl-2-oxobutanoate + L-Glutamate  (cytosol)
   Genes: WP_025280436.1

7. Isoleucine transaminase, EC 2.6.1.42
   2-Oxoglutarate + L-Isoleucine <=> (S)-3-Methyl-2-oxopentanoate + L-Glutamate  (cytosol)
   Genes: WP_025280436.1

8. Leucine transaminase (irreversible), EC 2.6.1.67
   4-Methyl-2-oxopentanoate + L-Glutamate => 2-Oxoglutarate + L-Leucine  (cytosol)
   Genes: WP_025280436.1

9. 3-isopropylmalate dehydrogenase, EC 1.1.1.85
   3-Carboxy-2-hydroxy-4-methylpentanoate + NAD+ => 3-Carboxy-4-methyl-2-oxopentanoate + H+ + NADH  (cytosol)
   Genes: WP_025281179.1

10. 2-Oxo-4-methyl-3-carboxypentanoate decarboxylation, EC 1.1.1.85
   3-Carboxy-4-methyl-2-oxopentanoate + H+ => 4-Methyl-2-oxopentanoate + CO2  (cytosol)
   Genes: none (spontaneous)

11. 3-isopropylmalate dehydratase, EC 4.2.1.33
   3-Carboxy-2-hydroxy-4-methylpentanoate <=> 2-Isopropylmaleate + H2O  (cytosol)
   Genes: WP_025281177.1 and WP_025281178.1

12. L-threonine deaminase, EC 4.3.1.19
   L-Threonine => 2-Oxobutanoate + Ammonium  (cytosol)
   Genes: WP_026623703.1

13. 2-aceto-2-hydroxybutanoate synthase, EC 2.2.1.6
   2-Oxobutanoate + H+ + Pyruvate => (S)-2-Aceto-2-hydroxybutanoate + CO2  (cytosol)
   Genes: (WP_025280452.1 and WP_025280453.1) or (WP_025280893.1 and WP_025280894.1)

14. Ketol-acid reductoisomerase (2-Acetolactate), EC 1.1.1.86
   (S)-2-Aceto-2-hydroxybutanoate + H+ + NADPH <=> (R)-2,3-Dihydroxy-3-methylpentanoate + NADP+  (cytosol)
   Genes: WP_025280895.1

15. Dihydroxy-acid dehydratase (2,3-dihydroxy-3-methylpentanoate), EC 4.2.1.9
   (R)-2,3-Dihydroxy-3-methylpentanoate => (S)-3-Methyl-2-oxopentanoate + H2O  (cytosol)
   Genes: WP_025282826.1 or WP_025282915.1

Genes: WP_025280452.1, WP_025280453.1, WP_025280893.1, WP_025280894.1, WP_025282826.1, WP_025282915.1, WP_025280436.1, WP_025281179.1, WP_025281177.1, WP_025281178.1, WP_025280820.1, WP_025280895.1, WP_026623703.1